Carotenoid biosynthesis - Frankia alni
KEGG pathway fal00906
Organism: Frankia alni (Prokaryotes > Bacteria > Actinomycetota > Frankia)
Projected from a reference pathway through KEGG orthologs, so not all of it need apply to this organism.
Class: Metabolism > Metabolism of terpenoids and polyketides

## Lycopene biosynthesis, geranylgeranyl-PP => lycopene (module M00097, complete in this genome)
1. Geranylgeranyl diphosphate => Prephytoene diphosphate. 2 Geranylgeranyl diphosphate <=> Diphosphate + Prephytoene diphosphate (R02065, EC 2.5.1.32). Catalysed by 15-cis-phytoene synthase: FRAAL1429, crtI (FRAAL2154).
2. Prephytoene diphosphate => 15-cis-Phytoene. Prephytoene diphosphate <=> Diphosphate + 15-cis-Phytoene (R04218, EC 2.5.1.32). Catalysed by 15-cis-phytoene synthase: FRAAL1429, crtI.
3. 15-cis-Phytoene => 15,9'-dicis-Phytofluene. Reaction R09653. No gene is listed for this step.
4. 15,9'-dicis-Phytofluene => 9,15,9'-tricis-zeta-Carotene. Reaction R09654. No gene is listed for this step.
5. 9,15,9'-tricis-zeta-Carotene => 9,9'-dicis-zeta-Carotene. Reaction R09655. No gene is listed for this step.
6. 9,9'-dicis-zeta-Carotene => 7,9,9'-tricis-Neurosporene. Reaction R09656. No gene is listed for this step.
7. 7,9,9'-tricis-Neurosporene => 7,9,7',9'-tetracis-Lycopene. Reaction R09658. No gene is listed for this step.
8. 7,9,7',9'-tetracis-Lycopene => Lycopene. Reaction R07512. No gene is listed for this step.
9. From the product of step 2: 15-cis-Phytoene => all-trans-Phytofluene. 15-cis-Phytoene + Acceptor <=> all-trans-Phytofluene + Reduced acceptor (R09692, EC 1.3.99.28, 1.3.99.29, 1.3.99.31). Catalysed by phytoene desaturase: crtD (FRAAL2160).
10. all-trans-Phytofluene => all-trans-zeta-Carotene. all-trans-Phytofluene + Acceptor <=> all-trans-zeta-Carotene + Reduced acceptor (R04787, EC 1.3.99.28, 1.3.99.29, 1.3.99.31). Catalysed by phytoene desaturase: crtD.
11. all-trans-zeta-Carotene => all-trans-Neurosporene. all-trans-zeta-Carotene + Reduced acceptor + Oxygen <=> all-trans-Neurosporene + 2 H2O + Acceptor (R04798, EC 1.3.99.26, 1.3.99.28, 1.3.99.31). Catalysed by phytoene desaturase: crtD.
12. all-trans-Neurosporene => Lycopene. all-trans-Neurosporene + Reduced acceptor + Oxygen <=> Lycopene + Acceptor + 2 H2O (R04800, EC 1.3.99.26, 1.3.99.31). Catalysed by phytoene desaturase: crtD.

## Further reactions
* Prephytoene diphosphate => 15-cis-Phytoene. Prephytoene diphosphate <=> all-trans-Phytoene + Diphosphate (R07270, EC 2.5.1.32). Catalysed by 15-cis-phytoene synthase: FRAAL1429, crtI.

## Modules complete in this genome
* Lycopene biosynthesis, geranylgeranyl-PP => lycopene (M00097)
